5-phospho-alpha-D-ribose 1-diphosphate biosynthesis in Dolosigranulum pigrum ATCC 51524

Class: Metabolic intermediate biosynthesis. Proteins placed by automatic annotation (unreviewed entries).

Sub-pathway: 5-phospho-alpha-D-ribose 1-diphosphate from D-ribose 5-phosphate (route I)
Step 1 of 1: ribose-phosphate diphosphokinase (EC 2.7.6.1). Genes: prs (HMPREF9703_00067, H3NBY6)
  D-ribose 5-phosphate + ATP = 5-phospho-alpha-D-ribose 1-diphosphate + AMP + H(+) [RHEA:15609]

Not placed at a step:
Member: phosphopentomutase (EC 5.4.2.7). Genes: deoB (HMPREF9703_00769, H3NDY8)
  2-deoxy-alpha-D-ribose 1-phosphate = 2-deoxy-D-ribose 5-phosphate [RHEA:27658]
  alpha-D-ribose 1-phosphate = D-ribose 5-phosphate [RHEA:18793]
